Pathway: Tryptophan metabolism - Halorubrum trapanicum MBLA0071
KEGG pathway htp00380
Organism: Halorubrum trapanicum MBLA0071
Projected from a reference pathway through KEGG orthologs, so not all of it need apply to this organism.
Only part of this genome's gene assignments is listed here.
Class: Metabolism > Amino acid metabolism

[Reactions]
* 2-Oxoadipate => Glutaryl-CoA. 2-Oxoadipate + CoA + NAD+ <=> Glutaryl-CoA + CO2 + NADH + H+ (R01933, EC 1.2.1.-). Catalysed by dihydrolipoyl dehydrogenase: lpdA (ACOZ36_14055).
